Organism: Stenotrophomonas maltophilia K279a, genome GCF_000072485.1 (Gammaproteobacteria); 10 of 11 orthologous groups of one pathway present.

- IlvA, Threonine deaminase (COG1171; EC 4.3.1.19): SMLT_RS18660 (WP_033835631.1, 363 aa), SMLT_RS21175 (WP_012481538.1, 320 aa)
  L-threonine = 2-oxobutanoate + NH4(+)
- IlvB, Acetolactate synthase large subunit (COG0028; EC 2.2.1.6): SMLT_RS10725 (WP_012480077.1, 546 aa), SMLT_RS17800 (WP_044570768.1, 572 aa), SMLT_RS18650 (WP_012481199.1, 578 aa)
  2 pyruvate + H(+) = (2S)-2-acetolactate + CO2
- IlvC, Ketol-acid reductoisomerase (COG0059; EC 1.1.1.86): SMLT_RS18645 (WP_005410945.1, 324 aa)
  (1) (2R)-2,3-dihydroxy-3-methylbutanoate + NADP(+) = (2S)-2-acetolactate + NADPH + H(+). (2) (2R,3R)-2,3-dihydroxy-3-methylpentanoate + NADP(+) = (S)-2-ethyl-2-hydroxy-3-oxobutanoate + NADPH + H(+)
- IlvD, Dihydroxyacid dehydratase (COG0129; EC 4.2.1.9): SMLT_RS08640 (WP_012479766.1, 638 aa), SMLT_RS21270 (WP_012481555.1, 612 aa)
  (2R)-2,3-dihydroxy-3-methylbutanoate = 3-methyl-2-oxobutanoate + H2O
- LeuA, Isopropylmalate synthase (COG0119; EC 2.3.3.13): SMLT_RS10610 (WP_012480063.1, 298 aa), SMLT_RS18665 (WP_012481201.1, 528 aa)
  3-methyl-2-oxobutanoate + acetyl-CoA + H2O = (2S)-2-isopropylmalate + CoA + H(+)
- LeuC, 3-isopropylmalate dehydratase large subunit (COG0065; EC 4.2.1.33): SMLT_RS18675 (WP_012481203.1, 472 aa)
  (2R,3S)-3-isopropylmalate = (2S)-2-isopropylmalate
- LeuD, 3-isopropylmalate dehydratase small subunit (COG0066; EC 4.2.1.33): SMLT_RS18680 (WP_005410953.1, 192 aa)
  (2R,3S)-3-isopropylmalate = (2S)-2-isopropylmalate
- IlvE, Branched-chain amino acid aminotransferase (COG0115; EC 2.6.1.42): SMLT_RS04105 (WP_012479223.1, 364 aa), SMLT_RS06595 (WP_012479530.1, 270 aa)
  L-leucine + 2-oxoglutarate = 4-methyl-2-oxopentanoate + L-glutamate
- AspB, Alanine aminotransferase (COG0436; EC 2.6.1.2): SMLT_RS15555 (WP_012480814.1, 382 aa), SMLT_RS18845 (WP_005414441.1, 424 aa), SMLT_RS19425 (WP_171039730.1, 397 aa)
  L-alanine + 2-oxoglutarate = pyruvate + L-glutamate
- TyrB, Aromatic amino acid transferase (COG1448; EC 2.6.1.57): SMLT_RS00210 (WP_005411770.1, 400 aa)
  an aromatic L-alpha-amino acid + 2-oxoglutarate = an aromatic oxo-acid + L-glutamate
Not found in this genome: IlvH (COG0440)

Pathway or system: Isoleucine, leucine, valine biosynthesis.
